MapMan bin: Protein homeostasis > proteolysis > metallopeptidase activities > aminopeptidase activities > M20-class IAA-amino acid hydrolase
Species: Durio zibethinus
Database: MapMan bin assignment (PLAZA 5.0)
Identifier: 19.4.5.6.6
Parent bin: Protein homeostasis > proteolysis > metallopeptidase activities > aminopeptidase activities

Genes assigned to this bin (13):
- Duzib116G0406
- Duzib041G0211
- Duzib093G0881
- Duzib068G1211
- Duzib168G1580
- Duzib235G1016
- Duzib248G0952
- Duzib068G0960
- Duzib093G1237
- Duzib093G0271
- Duzib106G1170
- Duzib192G0133
- Duzib160G0761
